Type III secretion system in Acetobacter pasteurianus IFO 3283-01

Genome GCF_000010825.1 (Alphaproteobacteria); 1 of 37 orthologous groups present.

- MltE, Lytic murein transglycosylase or regulatory protein (may contain LysM/invasin domain), includes type III secretion system proteins IagB/IpgF/YsaH (COG0741): APA01_RS02010 (WP_003625120.1, 653 aa), APA01_RS06110 (WP_250698343.1, 646 aa), APA01_RS11660 (WP_052583201.1, 414 aa), APA01_RS11700 (WP_014457443.1, 454 aa), APA01_RS12930 (WP_231862415.1, 356 aa)
Not found in this genome: FlgN (COG3418), LcrH (COG6021), LcrQ (COG6030), SctA (COG6009), SctB (COG6010), SctD (COG6011), SctE (COG5613), SctF (COG6012), SctG (COG3126), SctI (COG6013), SctJ (COG4669), SctK (COG6014), SctL (COG1317), SctN (COG1157), SctO (COG6015), SctP (COG6016), SctQ (COG1886), SctR (COG4790), SctS (COG4794), SctT (COG4791), SctU (COG4792), SctV (COG4789), SctW (COG6017), SycN (COG6023), TyeA (COG6024), YlqH (COG2257), YopE (COG6025), YopH (COG5599), YopM (COG4886), YopP (COG6026), YopR (COG6028), YopT (COG6029), YscB (COG6020), YscE (COG6019), YscG (COG6018), YscX (COG6022)
